MapMan bin: Protein homeostasis > proteolysis > aspartic-type peptidase activities
Species: Lupinus albus
Database: MapMan bin assignment (PLAZA 5.0)
Identifier: 19.4.3
Parent bin: Protein homeostasis > proteolysis
Child terms with annotated genes: Protein homeostasis > proteolysis > aspartic-type peptidase activities > A1-class protease (Pepsin) (157)

Protein homeostasis > proteolysis > aspartic-type peptidase activities > A1-class protease (Pepsin) (157):
Lalb_Chr19g0126681, Lalb_Chr01g0007891, Lalb_Chr01g0007911, Lalb_Chr20g0111431, Lalb_Chr18g0045181, Lalb_Chr18g0047691, Lalb_Chr17g0336451, Lalb_Chr02g0149481, Lalb_Chr10g0099671, Lalb_Chr14g0369701, Lalb_Chr21g0305761, Lalb_Chr04g0251101, Lalb_Chr14g0371291, Lalb_Chr25g0284661, Lalb_Chr16g0379601, Lalb_Chr10g0092131, Lalb_Chr01g0012771, Lalb_Chr04g0260831, Lalb_Chr01g0007851, Lalb_Chr20g0108531, Lalb_Chr01g0012871, Lalb_Chr08g0231851, Lalb_Chr15g0087011, Lalb_Chr02g0159591, Lalb_Chr18g0045031,
Lalb_Chr15g0085001, Lalb_Chr13g0304131, Lalb_Chr20g0108341, Lalb_Chr01g0015761, Lalb_Chr18g0047681, Lalb_Chr22g0361081, Lalb_Chr03g0038691, Lalb_Chr16g0391501, Lalb_Chr08g0237901, Lalb_Chr18g0045161, Lalb_Chr12g0196191, Lalb_Chr01g0012811, Lalb_Chr10g0097661, Lalb_Chr23g0270061, Lalb_Chr01g0015751, Lalb_Chr25g0284591, Lalb_Chr11g0073581, Lalb_Chr17g0344091, Lalb_Chr23g0277281, Lalb_Chr09g0335051, Lalb_Chr01g0020511, Lalb_Chr06g0175791, Lalb_Chr09g0320361, Lalb_Chr21g0306011, Lalb_Chr18g0049061,
Lalb_Chr25g0284611, Lalb_Chr25g0288061, Lalb_Chr17g0341971, Lalb_Chr14g0371271, Lalb_Chr11g0065071, Lalb_Chr04g0254841, Lalb_Chr02g0142821, Lalb_Chr01g0007901, Lalb_Chr20g0108521, Lalb_Chr01g0012831, Lalb_Chr01g0012781, Lalb_Chr10g0106601, Lalb_Chr08g0233711, Lalb_Chr01g0007831, Lalb_Chr25g0284581, Lalb_Chr09g0334251, Lalb_Chr20g0108561, Lalb_Chr06g0164031, Lalb_Chr01g0012851, Lalb_Chr21g0305901, Lalb_Chr14g0367571, Lalb_Chr18g0047701, Lalb_Chr08g0233561, Lalb_Chr06g0172061, Lalb_Chr01g0012731,
Lalb_Chr21g0305981, Lalb_Chr03g0041451, Lalb_Chr02g0143711, Lalb_Chr20g0119751, Lalb_Chr01g0020501, Lalb_Chr08g0233701, Lalb_Chr18g0046321, Lalb_Chr08g0238041, Lalb_Chr25g0286501, Lalb_Chr01g0007841, Lalb_Chr25g0284671, Lalb_Chr04g0248881, Lalb_Chr09g0321481, Lalb_Chr15g0081391, Lalb_Chr02g0147541, Lalb_Chr17g0343661, Lalb_Chr17g0348201, Lalb_Chr25g0284651, Lalb_Chr12g0202981, Lalb_Chr01g0012741, Lalb_Chr05g0213481, Lalb_Chr21g0305911, Lalb_Chr18g0044501, Lalb_Chr03g0038701, Lalb_Chr19g0132351,
Lalb_Chr01g0007871, Lalb_Chr05g0214501, Lalb_Chr16g0389051, Lalb_Chr08g0233551, Lalb_Chr08g0231741, Lalb_Chr22g0361111, Lalb_Chr16g0376661, Lalb_Chr01g0007861, Lalb_Chr25g0284641, Lalb_Chr15g0077141, Lalb_Chr22g0361051, Lalb_Chr05g0222611, Lalb_Chr03g0032061, Lalb_Chr10g0104671, Lalb_Chr01g0020471, Lalb_Chr06g0168511, Lalb_Chr18g0047711, Lalb_Chr15g0087021, Lalb_Chr24g0395041, Lalb_Chr03g0027841, Lalb_Chr01g0012881, Lalb_Chr20g0108541, Lalb_Chr25g0284681, Lalb_Chr01g0012761, Lalb_Chr04g0254411,
Lalb_Chr15g0087381, Lalb_Chr22g0350491, Lalb_Chr01g0012891, Lalb_Chr25g0284571, Lalb_Chr09g0320351, Lalb_Chr02g0142811, Lalb_Chr17g0337221, Lalb_Chr02g0150101, Lalb_Chr20g0112341, Lalb_Chr01g0007881, Lalb_Chr18g0046221, Lalb_Chr20g0118821, Lalb_Chr15g0087001, Lalb_Chr01g0012821, Lalb_Chr02g0155321, Lalb_Chr25g0284631, Lalb_Chr18g0056551, Lalb_Chr25g0284151, Lalb_Chr01g0012791, Lalb_Chr18g0045171, Lalb_Chr18g0049051, Lalb_Chr15g0087391, Lalb_Chr06g0172101, Lalb_Chr10g0104271, Lalb_Chr22g0361121,
Lalb_Chr08g0242451, Lalb_Chr15g0081601, Lalb_Chr17g0336581, Lalb_Chr01g0012841, Lalb_Chr22g0361101, Lalb_Chr15g0077761, Lalb_Chr08g0233521
